A KEGG organism pathway
Organism: Esox lucius (northern pike) (Eukaryotes > Animals > Fishes > other Teleostei)
The steps and any description are KEGG's general ones. This genome's genes are matched to them by orthology.

Genes
get3 (105012174): ATPase ASNA1 [K01551; EC 7.3.2.7, 7.3.-.-]
srp14 (105015648): signal recognition particle subunit SRP14 [K03104]
srp19 (105025376): signal recognition particle subunit SRP19 [K03105]
srp19 (105029632): signal recognition particle subunit SRP19 [K03105]
srp54 (105023618): signal recognition particle subunit SRP54 [K03106; EC 3.6.5.4]
srp68 (105021632): signal recognition particle subunit SRP68 [K03107]
srp72 (105028091): signal recognition particle subunit SRP72 [K03108]
srp9 (105017774): signal recognition particle subunit SRP9 [K03109]
oxa1l (105028171): mitochondrial inner membrane protein OXA1L [K03217]
sec61g (105022044): protein transport protein Sec61 subunit gamma [K07342]
105024243: protein transport protein Sec61 subunit gamma [K07342]
sec61b (105018905): protein transport protein Sec61 subunit beta [K09481]
hspa5 (105015002): endoplasmic reticulum chaperone BiP [K09490; EC 5.6.1.10]
sec63 (105017990): translocation protein SEC63 [K09540]
immp1l (105014131): mitochondrial inner membrane protease subunit 1 [K09647; EC 3.4.21.-]
immp2l (105018087): mitochondrial inner membrane protease subunit 2 isoform X1 [K09648; EC 3.4.21.-]
sec61a1a (105017179): protein transport protein Sec61 subunit alpha [K10956]
105017325: protein transport protein Sec61 subunit alpha-like 1 [K10956]
srprb (105007881): signal recognition particle receptor subunit beta [K12272]
sec62 (105024608): translocation protein SEC62 [K12275]
spcs1 (105028382): signal peptidase complex subunit 1 [K12946; EC 3.4.-.-]
spcs2 (105026794): signal peptidase complex subunit 2 [K12947; EC 3.4.-.-]
spcs3 (105024503): signal peptidase complex subunit 3 [K12948; EC 3.4.-.-]
sec11a (105022638): signal peptidase complex catalytic subunit SEC11A [K13280; EC 3.4.21.89]
srpra (105023817): signal recognition particle receptor subunit alpha [K13431]
sgta (105011366): small glutamine-rich tetratricopeptide repeat-containing protein alpha [K16365]
105008830: tail-anchored protein insertion receptor WRB [K22384]
get1 (105019690): tail-anchored protein insertion receptor WRB isoform X1 [K22384]
get4 (105006518): Golgi to ER traffic protein 4 homolog [K23387]
ubl4a (105014038): ubiquitin-like protein 4A [K23388]
bag6l (105012399): large proline-rich protein BAG6-like isoform X1 [K23390]
bag6 (105021907): large proline-rich protein BAG6 isoform X1 [K23390]
tmem208 (105028416): transmembrane protein 208 [K27164]

Name of this pathway: Protein export - Esox lucius (northern pike)
KEGG pathway els03060
Class: Genetic Information Processing > Folding, sorting and degradation

The protein export is the active transport of proteins from the cytoplasm to the exterior of the cell, or to the periplasmic compartment in Gram-negative bacteria. The sec dependent pathway is the general protein export system that transports newly synthesized proteins into or across the cell membrane. The translocation channel is formed from a conserved trimeric membrane protein complex, called the Sec61/SecY complex. The twin-arginine translocation (Tat) pathway is another protein transport system that transports folded proteins in bacteria, archaea, and chloroplasts. Many Tat systems comprise three functionally different membrane proteins, TatA, TatB, and TatC, but TatA and TatE seem to have overlapping functions, with TatA having by far the more important role.
